Lyases: phosphorus-oxygen lyases (EC 4.6) in the metabolic network rhea_STAAN of Staphylococcus aureus (strain N315)

- cyclic pyranopterin monophosphate synthase: (8S)-3',8-cyclo-7,8-dihydroguanosine 5'-triphosphate <=> cyclic pyranopterin phosphate + diphosphate [generic compartment 1]. Genes: SA2069. EC 4.6.1.17
